Organism: Gloeomargarita lithophora Alchichica-D10, genome GCF_001870225.1 (Cyanobacteriota); 17 of 23 orthologous groups of one pathway present.

- AroGA, 3-deoxy-D-arabino-heptulosonate 7-phosphate (DAHP) synthase (COG2876; EC 2.5.1.54): GlitD10_RS00940 (WP_071453223.1, 352 aa)
  D-erythrose 4-phosphate + phosphoenolpyruvate + H2O = 7-phospho-2-dehydro-3-deoxy-D-arabino-heptonate + phosphate
- AroB, 3-dehydroquinate synthetase (COG0337; EC 4.2.3.4): GlitD10_RS13125 (WP_071455322.1, 364 aa)
  7-phospho-2-dehydro-3-deoxy-D-arabino-heptonate = 3-dehydroquinate + phosphate
- AroQ, 3-dehydroquinate dehydratase (COG0757; EC 4.2.1.10): GlitD10_RS13240 (WP_084111796.1, 151 aa)
  3-dehydroquinate = 3-dehydroshikimate + H2O
- AroE, Shikimate 5-dehydrogenase (COG0169; EC 1.1.1.25): GlitD10_RS01820 (WP_071453371.1, 277 aa)
  shikimate + NADP(+) = 3-dehydroshikimate + NADPH + H(+)
- AroK, Shikimate kinase (COG0703; EC 2.7.1.71): GlitD10_RS14355 (WP_071455532.1, 202 aa)
  shikimate + ATP = 3-phosphoshikimate + ADP + H(+)
- AroA, 5-enolpyruvylshikimate-3-phosphate synthase (COG0128; EC 2.5.1.19): GlitD10_RS07535 (WP_071454351.1, 441 aa)
  3-phosphoshikimate + phosphoenolpyruvate = 5-O-(1-carboxyvinyl)-3-phosphoshikimate + phosphate
- AroC, Chorismate synthase (COG0082; EC 4.2.3.5): GlitD10_RS11395 (WP_071455024.1, 365 aa)
  5-O-(1-carboxyvinyl)-3-phosphoshikimate = chorismate + phosphate
- AroH, Chorismate mutase AroH (COG4401; EC 5.4.99.5): GlitD10_RS01330 (WP_071453295.1, 126 aa)
  chorismate = prephenate
- PheA2, Prephenate dehydratase (COG0077; EC 4.2.1.51): GlitD10_RS02550 (WP_071453507.1, 282 aa)
  prephenate + H(+) = 3-phenylpyruvate + CO2 + H2O
- TyrA, Prephenate dehydrogenase (COG0287; EC 1.3.1.12): GlitD10_RS06005 (WP_071454091.1, 288 aa)
  prephenate + NAD(+) = 3-(4-hydroxyphenyl)pyruvate + CO2 + NADH
- TrpE, Anthranilate/para-aminobenzoate synthases component I (COG0147): GlitD10_RS04615 (WP_071453855.1, 496 aa), GlitD10_RS11020 (WP_071454960.1, 451 aa)
- PabA, Anthranilate/para-aminobenzoate synthase component II (glutamine amidotransferase) (COG0512): GlitD10_RS14160 (WP_071455500.1, 198 aa)
- TrpD, Anthranilate phosphoribosyltransferase glycosyltransferase domain (COG0547; EC 2.4.2.18): GlitD10_RS06235 (WP_071454134.1, 337 aa), GlitD10_RS08760 (WP_071454567.1, 341 aa)
  N-(5-phospho-beta-D-ribosyl)anthranilate + diphosphate = 5-phospho-alpha-D-ribose 1-diphosphate + anthranilate
- TrpF, Phosphoribosylanthranilate isomerase (COG0135; EC 5.3.1.24): GlitD10_RS04380 (WP_071453816.1, 210 aa)
  N-(5-phospho-beta-D-ribosyl)anthranilate = 1-(2-carboxyphenylamino)-1-deoxy-D-ribulose 5-phosphate
- TrpC, Indole-3-glycerol phosphate synthase (COG0134; EC 4.1.1.48): GlitD10_RS11165 (WP_071454985.1, 295 aa)
  1-(2-carboxyphenylamino)-1-deoxy-D-ribulose 5-phosphate + H(+) = (1S,2R)-1-C-(indol-3-yl)glycerol 3-phosphate + CO2 + H2O
- TrpA, Tryptophan synthase alpha chain (COG0159; EC 4.2.1.20): GlitD10_RS08290 (WP_071454488.1, 264 aa)
  (1S,2R)-1-C-(indol-3-yl)glycerol 3-phosphate + L-serine = D-glyceraldehyde 3-phosphate + L-tryptophan + H2O
- TrpB, Tryptophan synthase beta chain (COG0133; EC 4.2.1.20): GlitD10_RS14870 (WP_071455623.1, 401 aa)
  (1S,2R)-1-C-(indol-3-yl)glycerol 3-phosphate + L-serine = D-glyceraldehyde 3-phosphate + L-tryptophan + H2O
Not found in this genome: AroG1 (COG0722), AroG2 (COG3200), AroD (COG0710), AroK2 (COG1685), PheA (COG1605), TrpB2 (COG1350)

Pathway or system: Aromatic amino acid biosynthesis.
